Galactose metabolism in Arachis duranensis

Class: Carbohydrate metabolism. Proteins placed by automatic annotation (unreviewed entries).

Member: UDP-glucose 4-epimerase (EC 5.1.3.2). Genes: LOC107465682 (A0A6P4BCR5), LOC107479994 (A0A6P4CQG6), LOC107479730 (A0A6P4CR19)
  UDP-alpha-D-glucose = UDP-alpha-D-galactose [RHEA:22168]
